# LPERR08G12790 targets (part 1 of 3)

Organism: Leersia perrieri
Source: PlantRegMap
Method: promoter scan with the factor's binding motif, no further support

Genes with the motif in their promoter (6086):
LPERR05G00520, LPERR06G08650, LPERR11G16380, LPERR05G05160, LPERR10G09190, LPERR02G19630, LPERR03G26910, LPERR04G01350, LPERR07G12420, LPERR04G07730, LPERR04G09050, LPERR03G05460, LPERR04G13170, LPERR05G16060, LPERR03G03420, LPERR12G02620, LPERR05G06030, LPERR04G20940, LPERR03G14880, LPERR01G18600, LPERR04G17700, LPERR04G16460, LPERR01G25160, LPERR11G01580, LPERR03G28710,
LPERR08G00190, LPERR03G03530, LPERR07G12230, LPERR01G18070, LPERR05G02350, LPERR10G13490, LPERR01G02730, LPERR04G23460, LPERR07G16340, LPERR04G01680, LPERR04G07060, LPERR02G31620, LPERR02G01060, LPERR07G11190, LPERR06G12790, LPERR11G19230, LPERR05G23210, LPERR09G10440, LPERR11G10030, LPERR12G08710, LPERR06G21370, LPERR11G06240, LPERR02G00810, LPERR01G02200, LPERR04G20220,
LPERR07G20620, LPERR06G08000, LPERR08G05030, LPERR06G16790, LPERR02G08830, LPERR09G08190, LPERR03G14770, LPERR12G08370, LPERR03G34330, LPERR08G05090, LPERR07G19480, LPERR12G10110, LPERR05G13330, LPERR01G04320, LPERR06G08720, LPERR07G03640, LPERR01G11500, LPERR11G10150, LPERR12G13800, LPERR12G06420, LPERR03G28520, LPERR06G06800, LPERR04G12300, LPERR07G19970, LPERR03G03130,
LPERR02G05800, LPERR12G12480, LPERR12G05290, LPERR07G02240, LPERR11G03740, LPERR03G30940, LPERR05G19810, LPERR05G02710, LPERR01G37030, LPERR09G06770, LPERR02G17150, LPERR09G12700, LPERR01G03160, LPERR11G03630, LPERR11G11490, LPERR06G06190, LPERR07G07600, EFTS, LPERR05G18680, LPERR11G06310, LPERR05G18800, LPERR05G22300, LPERR11G19900, LPERR04G00900, LPERR03G34250,
LPERR04G02090, LPERR06G17620, LPERR08G15000, LPERR04G19810, LPERR04G17670, LPERR09G15810, LPERR07G21180, LPERR06G15110, LPERR03G22340, LPERR01G01800, LPERR02G25540, LPERR01G10260, LPERR05G17160, LPERR09G14610, LPERR05G14510, LPERR04G03750, LPERR06G13300, LPERR02G16710, LPERR07G11890, LPERR06G00990, LPERR05G00710, LPERR09G01500, LPERR03G16280, LPERR09G01480, LPERR03G17460,
LPERR04G09000, LPERR10G11150, LPERR03G30220, LPERR04G13390, LPERR06G12780, LPERR05G07900, LPERR12G04260, LPERR12G13870, LPERR08G04610, LPERR03G30750, LPERR10G10780, LPERR08G20390, LPERR08G00200, LPERR05G12920, LPERR03G17640, LPERR09G02750, LPERR03G27950, LPERR03G20120, LPERR03G22610, LPERR06G09700, LPERR03G05960, LPERR12G17140, LPERR01G16850, LPERR06G19770, LPERR06G18840,
LPERR09G05450, LPERR11G15790, LPERR04G25250, LPERR03G28670, LPERR01G40190, LPERR02G03970, LPERR05G02460, LPERR12G14840, LPERR01G39280, LPERR08G12410, LPERR02G29210, LPERR06G18350, LPERR09G11150, LPERR01G21600, LPERR06G00270, LPERR01G11360, LPERR10G09720, LPERR06G22370, LPERR01G32250, LPERR08G20680, LPERR09G07360, LPERR05G20150, LPERR03G33360, LPERR01G22140, LPERR01G27900,
LPERR05G03590, LPERR06G17340, LPERR03G12260, LPERR07G20600, LPERR09G03070, LPERR12G14040, LPERR01G04510, LPERR06G13100, LPERR03G12960, LPERR02G23500, LPERR07G23790, LPERR05G16330, LPERR03G27380, LPERR10G06570, LPERR02G08950, LPERR08G11000, LPERR03G04380, LPERR06G08620, LPERR08G06820, LPERR09G14810, LPERR07G03480, LPERR05G13840, LPERR01G14260, LPERR09G05130, LPERR04G16180,
LPERR03G28830, LPERR06G12320, LPERR11G14680, LPERR12G01970, LPERR01G17080, LPERR09G06150, LPERR12G01710, LPERR07G03700, LPERR02G02820, LPERR06G06340, LPERR11G10430, LPERR07G20550, LPERR01G29900, LPERR01G07910, LPERR05G23140, LPERR01G27040, LPERR03G02820, LPERR05G02740, LPERR01G14700, LPERR09G15150, LPERR01G30960, LPERR12G03330, LPERR01G17070, LPERR05G08610, LPERR12G15870,
LPERR07G02530, LPERR02G30660, LPERR10G12080, LPERR03G20440, LPERR07G12360, LPERR01G31800, LPERR07G14080, LPERR02G09410, LPERR05G12960, LPERR08G12530, LPERR06G06040, LPERR05G16570, LPERR01G10090, LPERR04G23060, LPERR11G07330, LPERR09G04860, LPERR09G15130, LPERR08G15990, LPERR02G31770, LPERR02G02900, LPERR01G03700, LPERR01G14980, LPERR01G33580, LPERR03G35290, LPERR11G16290,
LPERR03G00240, LPERR07G02110, LPERR02G20560, LPERR12G04590, LPERR11G13330, LPERR05G04600, LPERR03G24010, LPERR06G13060, LPERR08G02450, LPERR01G19300, LPERR10G07780, LPERR02G21590, LPERR07G04120, LPERR01G02500, LPERR08G14040, LPERR04G13570, LPERR03G31530, LPERR11G07610, LPERR09G10140, EPlLPEG00000000999, LPERR02G14390, LPERR12G03760, LPERR11G14560, LPERR01G39450, LPERR05G05360,
LPERR10G01360, LPERR04G26280, LPERR07G19360, LPERR08G04720, LPERR04G18690, LPERR08G00460, LPERR07G04060, LPERR03G32770, LPERR07G01040, LPERR12G04170, LPERR05G05780, LPERR08G17880, LPERR06G00170, LPERR08G09210, LPERR07G15850, LPERR01G19690, LPERR03G26920, LPERR07G04640, LPERR03G25020, LPERR10G11800, LPERR03G28690, LPERR03G21820, LPERR03G27080, LPERR12G13110, LPERR04G00310,
LPERR11G14300, LPERR02G18710, LPERR04G08840, LPERR09G16330, LPERR03G08620, LPERR04G10450, LPERR04G06720, LPERR08G18110, LPERR03G05970, LPERR09G00690, LPERR03G11580, LPERR05G03640, LPERR07G07140, LPERR02G24150, LPERR12G12150, LPERR05G09510, LPERR04G01720, LPERR05G05760, LPERR03G02940, LPERR06G21110, LPERR08G08590, LPERR02G21040, LPERR05G18760, LPERR03G00690, LPERR11G16300,
LPERR03G05690, LPERR05G09380, LPERR03G29190, LPERR11G17190, LPERR09G02320, LPERR10G04860, LPERR01G04450, LPERR11G11350, LPERR08G10780, LPERR09G01470, LPERR02G10460, LPERR02G15520, LPERR01G22680, LPERR11G01350, LPERR08G16590, LPERR11G08560, LPERR10G01660, LPERR02G06440, LPERR09G00630, LPERR03G12490, LPERR03G24820, LPERR02G27720, LPERR05G02920, LPERR02G02450, LPERR02G14680,
LPERR05G00450, LPERR03G02110, LPERR05G12860, LPERR04G05060, LPERR11G15630, LPERR03G17530, LPERR12G09330, LPERR07G22740, LPERR12G02170, LPERR12G16850, LPERR11G00920, LPERR05G05680, EPlLPEG00000001596, LPERR12G14930, LPERR12G16230, LPERR11G03150, LPERR02G28860, LPERR08G04020, LPERR02G00770, LPERR06G04960, LPERR04G10560, LPERR01G16950, LPERR12G06510, LPERR01G03520, LPERR09G01710,
LPERR03G28580, LPERR12G14290, LPERR10G04440, LPERR07G12150, LPERR01G32520, LPERR10G04280, LPERR08G00630, LPERR08G01010, LPERR03G33580, LPERR02G04340, LPERR08G02120, LPERR09G11440, LPERR04G21550, LPERR07G07930, LPERR02G13510, LPERR11G15550, LPERR08G04340, LPERR10G14220, LPERR09G15400, LPERR03G03260, LPERR03G05840, LPERR04G10160, LPERR01G09800, LPERR03G04110, LPERR11G07080,
LPERR11G06530, LPERR06G19200, LPERR02G03150, LPERR04G06130, LPERR01G00490, LPERR08G09910, LPERR01G19320, LPERR12G11450, LPERR10G01860, LPERR02G07080, LPERR04G21090, LPERR04G16980, LPERR03G18880, LPERR04G04840, LPERR08G11120, LPERR02G00830, LPERR01G10770, LPERR01G40160, LPERR03G15700, LPERR12G07370, LPERR09G03360, LPERR09G08080, LPERR02G07280, EPlLPEG00000000627, LPERR02G25740,
LPERR06G18250, LPERR01G04530, EPlLPEG00000000671, LPERR11G19030, LPERR07G02220, LPERR02G03920, LPERR06G02200, LPERR02G15870, LPERR12G07460, LPERR12G12340, LPERR05G07780, LPERR11G03180, LPERR05G14360, LPERR02G14520, LPERR06G10230, LPERR08G16180, LPERR08G16780, LPERR10G09920, EPlLPEG00000001299, LPERR05G03360, LPERR10G03040, LPERR02G02680, LPERR03G22800, LPERR10G05330, LPERR02G22600,
LPERR03G27300, LPERR01G12040, EPlLPEG00000001643, LPERR04G10400, LPERR12G03620, LPERR01G07040, LPERR06G04900, LPERR02G16040, LPERR04G04780, LPERR05G19770, LPERR08G15500, LPERR01G38290, LPERR12G08770, LPERR01G19260, LPERR08G15110, LPERR04G07510, LPERR04G09270, LPERR04G23970, LPERR01G05640, LPERR01G25450, LPERR08G08150, LPERR03G33920, LPERR06G21100, LPERR08G03880, LPERR09G04940,
LPERR03G20720, LPERR05G19690, LPERR01G33540, LPERR01G35560, LPERR07G14140, LPERR02G11710, LPERR06G01470, LPERR04G09970, LPERR07G12950, LPERR05G12120, LPERR03G20180, LPERR02G04370, LPERR04G04630, LPERR09G07740, LPERR01G25580, LPERR07G07960, LPERR09G03380, LPERR04G12360, LPERR07G13650, LPERR09G09590, LPERR07G07370, LPERR11G12980, LPERR06G08960, LPERR05G23220, LPERR07G23070,
LPERR12G13520, LPERR11G18660, LPERR12G00480, EPlLPEG00000001984, LPERR07G03470, LPERR12G02700, LPERR04G16650, LPERR05G04440, LPERR02G02910, LPERR01G24610, LPERR01G04130, LPERR05G05010, LPERR04G02120, LPERR08G06120, LPERR02G02240, LPERR04G01380, LPERR04G11650, LPERR12G10340, LPERR08G10750, LPERR01G11400, LPERR08G08360, LPERR08G18800, LPERR01G26570, LPERR01G12460, LPERR01G15140,
LPERR01G16820, LPERR01G08930, LPERR07G06620, LPERR07G20200, LPERR03G16950, LPERR01G19290, MED10, LPERR11G07910, LPERR11G17680, LPERR08G02610, LPERR01G24760, LPERR02G23190, LPERR06G20870, LPERR02G19860, LPERR12G08760, LPERR04G03910, LPERR03G28100, LPERR06G10570, LPERR01G03220, LPERR03G10990, LPERR05G06350, LPERR10G03110, LPERR05G08660, LPERR06G21220, LPERR09G03460,
LPERR11G03550, LPERR01G25170, LPERR03G25910, LPERR08G13950, LPERR04G24710, LPERR02G25030, LPERR02G28910, LPERR11G04040, LPERR02G05580, LPERR11G08770, LPERR08G10840, LPERR06G19010, LPERR09G12680, LPERR04G07500, LPERR09G08200, LPERR07G01130, LPERR01G03320, LPERR08G08520, LPERR01G17390, LPERR01G04550, LPERR12G17130, LPERR03G24410, LPERR12G04110, LPERR03G24450, LPERR07G00490,
LPERR06G04920, LPERR09G07370, LPERR12G15970, LPERR02G04240, LPERR10G06600, LPERR12G02800, LPERR10G06380, LPERR09G11810, LPERR03G03990, LPERR07G19750, LPERR01G17700, LPERR08G06640, LPERR09G13560, LPERR03G34560, LPERR09G00100, LPERR03G01670, LPERR06G12400, LPERR06G12670, LPERR05G03410, LPERR01G11330, LPERR03G12190, LPERR07G16550, LPERR05G22120, LPERR11G16900, LPERR08G01610,
LPERR07G23570, LPERR05G21290, LPERR12G02830, LPERR06G19780, LPERR01G17340, LPERR12G15240, LPERR01G04240, LPERR04G23540, LPERR10G05370, LPERR10G05490, LPERR03G20950, LPERR11G10020, LPERR02G16840, EPlLPEG00000001817, LPERR10G07350, LPERR05G10070, LPERR09G11960, LPERR07G22600, LPERR01G23210, LPERR05G13770, LPERR08G10370, LPERR04G10510, LPERR06G19720, LPERR05G19730, LPERR01G37450,
LPERR05G09090, LPERR08G00740, LPERR06G06170, LPERR01G21010, LPERR08G18940, LPERR11G20150, LPERR03G16550, LPERR07G03220, LPERR01G00070, LPERR12G14240, LPERR09G06330, LPERR10G02620, LPERR01G31540, LPERR06G09480, LPERR04G02110, LPERR01G16000, LPERR08G18770, LPERR04G08960, LPERR05G06620, LPERR10G03060, LPERR12G16260, LPERR10G02900, LPERR09G16260, LPERR01G17920, LPERR06G03470,
LPERR08G20030, LPERR02G31050, LPERR01G39260, LPERR07G22760, LPERR10G07730, LPERR05G17230, LPERR09G08780, LPERR05G09830, LPERR01G19530, LPERR02G02300, LPERR07G16010, LPERR02G30290, LPERR04G21930, LPERR08G06930, LPERR01G27880, LPERR03G09800, LPERR01G05860, LPERR06G16670, LPERR04G13160, LPERR06G04090, LPERR07G06530, LPERR03G02330, LPERR05G18840, LPERR04G10170, LPERR12G06200,
LPERR02G11410, LPERR10G06980, LPERR09G02400, LPERR05G10080, LPERR02G28360, LPERR07G04900, LPERR04G19800, LPERR10G08060, LPERR05G04490, LPERR10G04120, LPERR03G14700, LPERR05G17580, LPERR08G13140, LPERR03G25120, LPERR04G22790, LPERR10G00190, LPERR10G10250, EPlLPEG00000001343, LPERR05G16390, LPERR02G28950, LPERR06G00730, EPlLPEG00000000669, LPERR01G04970, LPERR07G14990, LPERR03G14730,
LPERR12G01680, LPERR01G19190, LPERR07G20540, LPERR03G31000, LPERR10G05320, LPERR01G18010, LPERR02G31210, LPERR04G22690, LPERR11G15990, LPERR08G01470, LPERR01G00190, LPERR08G03310, LPERR09G00390, LPERR02G21220, LPERR07G06440, LPERR04G02170, LPERR08G18670, LPERR04G06580, LPERR07G04360, LPERR11G04160, LPERR04G20750, LPERR10G12370, LPERR02G02530, LPERR02G16600, LPERR01G26440,
LPERR05G02900, LPERR01G04570, LPERR07G23550, LPERR02G28850, LPERR11G20380, LPERR03G13300, LPERR09G03780, LPERR09G02800, LPERR05G03630, LPERR06G07540, LPERR10G13260, LPERR03G20960, LPERR04G26160, LPERR03G06780, LPERR03G03870, LPERR01G19240, LPERR11G04230, LPERR08G16560, LPERR05G03770, LPERR05G15920, LPERR01G22460, LPERR12G00810, LPERR01G25200, LPERR07G01120, LPERR03G22890,
LPERR03G29650, LPERR03G23580, LPERR11G00740, LPERR12G03410, LPERR06G04290, LPERR12G07240, LPERR06G21860, LPERR08G16810, LPERR03G26790, LPERR10G06180, LPERR02G27680, LPERR03G17650, LPERR01G17490, LPERR04G20410, LPERR03G03200, LPERR11G06150, LPERR07G03440, LPERR04G07170, LPERR12G15530, LPERR01G39520, LPERR06G09150, RBCS, LPERR05G06430, LPERR09G05950, LPERR06G06300,
LPERR01G17170, LPERR07G02120, LPERR01G20450, LPERR06G13190, LPERR06G03120, LPERR06G04530, LPERR06G12570, LPERR01G36200, LPERR07G17260, LPERR12G02210, LPERR07G05740, LPERR01G12760, LPERR01G29510, LPERR05G12690, LPERR06G09280, LPERR08G02290, LPERR02G15020, LPERR12G05820, LPERR10G14460, LPERR01G19800, LPERR07G03080, LPERR01G04390, LPERR01G16770, LPERR02G09040, LPERR02G06080,
LPERR01G36690, LPERR06G15060, LPERR10G07060, LPERR06G03080, LPERR08G08450, LPERR11G01210, LPERR02G19060, LPERR01G16700, LPERR12G15440, LPERR10G06480, LPERR01G36920, LPERR06G00190, LPERR09G00980, LPERR03G31090, LPERR01G02560, LPERR08G10030, LPERR11G06780, LPERR08G03000, LPERR11G13840, LPERR05G19270, LPERR05G01650, LPERR03G32110, LPERR08G13770, LPERR09G03370, LPERR09G14360,
LPERR03G24790, LPERR02G11770, LPERR03G11570, LPERR11G05840, LPERR05G04810, LPERR07G05480, LPERR05G21510, LPERR12G07770, LPERR02G01290, LPERR07G19790, LPERR11G01700, LPERR03G13920, LPERR03G09720, LPERR07G18720, LPERR03G31370, LPERR12G05270, LPERR01G09470, LPERR05G05480, LPERR10G10820, LPERR07G24000, LPERR10G07820, LPERR04G21030, LPERR06G11410, LPERR01G06210, LPERR01G32800,
LPERR12G16960, LPERR05G00250, LPERR01G08830, LPERR09G15530, LPERR05G21850, LPERR12G01390, LPERR04G10940, LPERR02G18690, LPERR08G09270, LPERR08G01410, LPERR04G09770, LPERR12G15380, LPERR03G15250, LPERR05G19010, LPERR01G36860, LPERR02G03800, LPERR01G05980, LPERR01G27060, LPERR11G06760, LPERR03G31230, LPERR11G13410, LPERR03G33440, LPERR02G28990, LPERR02G26840, LPERR09G15720,
LPERR08G08910, LPERR08G07770, LPERR06G19490, LPERR10G06000, LPERR10G10400, LPERR12G12830, LPERR01G20750, LPERR11G04540, LPERR02G18780, LPERR02G24550, LPERR10G01280, LPERR05G22420, LPERR11G18070, LPERR01G36680, LPERR09G15550, LPERR01G13940, LPERR04G04530, LPERR05G10330, LPERR09G13880, LPERR06G21450, LPERR08G16020, LPERR01G37440, LPERR01G16510, LPERR01G22280, LPERR03G14120,
LPERR07G04530, LPERR07G23990, LPERR01G15340, LPERR01G14320, LPERR12G02950, LPERR03G28770, LPERR03G26160, LPERR01G08390, LPERR04G26250, LPERR01G19020, LPERR09G02960, LPERR05G11630, LPERR06G22720, LPERR12G14280, LPERR11G13130, LPERR05G20350, LPERR11G15480, LPERR09G13360, LPERR11G15920, LPERR07G15820, LPERR01G28260, LPERR03G01490, LPERR12G01210, LPERR02G04870, LPERR02G11580,
LPERR03G01050, LPERR04G07450, LPERR02G17450, LPERR11G14930, LPERR08G00870, LPERR05G20900, LPERR12G01340, LPERR11G09940, LPERR10G07380, LPERR02G00280, LPERR08G16080, LPERR11G09370, LPERR06G16380, LPERR12G13830, LPERR03G28380, LPERR01G19640, LPERR01G12230, LPERR11G02010, LPERR02G04290, LPERR03G17930, LPERR04G25800, LPERR03G12890, LPERR11G14760, LPERR11G06080, LPERR09G13090,
LPERR11G14550, LPERR09G04920, LPERR10G02140, LPERR11G12450, LPERR07G21230, LPERR02G01630, LPERR09G00470, LPERR01G30970, LPERR09G00500, LPERR03G25880, LPERR09G00230, LPERR10G13070, LPERR08G01820, LPERR05G13590, LPERR05G23280, LPERR01G30620, LPERR03G16530, LPERR02G25370, LPERR04G25290, LPERR06G04650, LPERR01G09480, LPERR09G04460, LPERR02G05070, LPERR12G04130, LPERR02G12670,
LPERR05G20320, LPERR04G08520, LPERR01G31690, LPERR09G12450, LPERR10G14950, LPERR07G19550, LPERR03G14520, LPERR03G31380, LPERR03G18370, LPERR04G13280, LPERR01G22360, LPERR10G11590, LPERR01G35840, LPERR08G01660, LPERR07G01430, LPERR04G01490, LPERR07G11420, LPERR03G23970, LPERR03G33030, LPERR12G16280, LPERR05G17880, LPERR09G03000, LPERR01G09340, LPERR03G28170, LPERR01G04330,
LPERR09G15770, LPERR03G27290, LPERR07G15280, LPERR10G09280, LPERR04G04200, LPERR10G13420, LPERR03G28570, LPERR05G09920, LPERR07G10060, LPERR01G38780, LPERR12G16560, LPERR06G22180, LPERR06G05300, LPERR12G16650, LPERR05G02760, LPERR10G05100, LPERR09G13280, LPERR02G18500, LPERR12G13420, LPERR10G05940, LPERR01G05770, LPERR09G01840, LPERR12G03650, LPERR02G10730, LPERR05G22390,
LPERR12G06700, LPERR03G09690, LPERR06G00880, LPERR11G07420, LPERR02G17880, LPERR11G09410, LPERR06G19440, LPERR01G35790, LPERR03G00820, LPERR07G15210, LPERR07G00590, LPERR03G11530, LPERR05G10790, LPERR05G02980, LPERR10G15390, LPERR02G29680, LPERR03G08370, EPlLPEG00000001454, LPERR05G13410, LPERR12G13650, LPERR04G22130, LPERR07G06120, LPERR11G12270, LPERR07G17100, LPERR01G34950,
LPERR10G08190, LPERR02G05990, LPERR08G07440, LPERR03G15880, LPERR06G04660, LPERR05G04220, LPERR03G23730, LPERR10G12260, LPERR03G28510, LPERR01G11830, LPERR07G11930, LPERR02G04350, LPERR02G07710, LPERR02G09690, LPERR02G12260, LPERR04G09920, LPERR02G06130, LPERR08G17060, LPERR08G12900, LPERR04G09040, LPERR03G00490, LPERR11G12220, LPERR02G30710, LPERR10G14910, LPERR07G17360,
LPERR10G05790, LPERR03G25390, LPERR10G03150, LPERR05G05530, LPERR02G07100, LPERR01G02710, LPERR09G12660, LPERR06G18690, LPERR08G13060, LPERR09G05700, LPERR04G13420, LPERR08G01860, LPERR08G08930, LPERR07G10230, LPERR10G00980, LPERR06G10740, LPERR01G14270, LPERR11G01850, LPERR03G13200, LPERR12G02890, LPERR12G03060, LPERR05G19090, LPERR10G07970, LPERR09G01640, LPERR07G22540,
LPERR01G14420, LPERR07G13910, LPERR12G04570, LPERR04G11900, LPERR08G10910, LPERR11G05570, LPERR01G10690, LPERR04G18120, LPERR01G18240, LPERR11G13400, LPERR10G15310, LPERR11G05150, LPERR11G07210, LPERR10G11920, LPERR09G13010, LPERR12G12030, LPERR01G39550, LPERR06G17800, LPERR05G02730, LPERR06G22070, LPERR03G13210, LPERR09G05080, LPERR12G06470, LPERR06G10330, LPERR11G08360,
LPERR04G15920, LPERR05G15460, LPERR09G00650, LPERR01G35340, LPERR07G08120, LPERR03G27530, LPERR01G07440, LPERR02G13070, LPERR01G01310, LPERR06G19750, LPERR04G04030, LPERR04G15870, LPERR12G16810, LPERR02G04220, LPERR01G00450, LPERR02G00720, LPERR04G04740, LPERR06G02520, LPERR03G07780, LPERR03G16740, LPERR04G26090, LPERR06G00110, LPERR12G13530, LPERR01G16610, LPERR05G18270,
LPERR11G16930, LPERR03G04760, LPERR03G30260, LPERR09G03390, LPERR04G23620, LPERR12G14890, LPERR06G19210, LPERR01G21070, LPERR07G05420, LPERR06G14460, LPERR11G04400, LPERR08G01320, LPERR11G11010, LPERR08G08900, LPERR09G15930, LPERR04G24120, LPERR12G10250, LPERR02G03610, LPERR11G12190, LPERR03G00260, LPERR03G21130, LPERR01G16630, LPERR03G10340, LPERR03G08300, EPlLPEG00000001782,
LPERR07G07190, EPlLPEG00000001988, LPERR09G13060, LPERR07G03820, LPERR01G34310, LPERR08G11490, LPERR05G23360, LPERR01G14850, LPERR06G15760, LPERR06G05240, LPERR04G20850, LPERR03G04520, LPERR08G02850, LPERR02G03560, LPERR01G36640, LPERR02G05560, LPERR06G05490, LPERR12G12730, LPERR06G11620, LPERR05G06150, LPERR03G03750, LPERR10G13910, LPERR02G24460, LPERR03G22020, LPERR05G17700,
LPERR12G00070, LPERR03G16180, LPERR07G10410, LPERR05G10440, LPERR11G05290, LPERR01G33060, LPERR02G24260, LPERR02G06680, LPERR04G00490, LPERR02G01040, LPERR01G02720, LPERR02G14230, LPERR06G15620, LPERR01G29390, LPERR08G02670, LPERR10G02180, LPERR02G13330, LPERR02G04490, LPERR11G11080, LPERR01G38870, LPERR02G12220, LPERR11G08660, LPERR12G05070, LPERR08G12700, LPERR01G34110,
LPERR12G00440, LPERR01G03850, LPERR07G02640, LPERR08G06800, LPERR06G02670, LPERR07G02920, LPERR08G00570, LPERR12G14470, LPERR09G05800, LPERR08G08670, LPERR02G18540, LPERR05G21190, LPERR08G07100, LPERR12G10470, LPERR01G27450, LPERR09G05730, LPERR03G00390, LPERR08G04380, LPERR02G23610, LPERR02G28840, LPERR01G16440, LPERR06G23560, LPERR04G00170, LPERR09G04760, LPERR05G16530,
LPERR01G09190, LPERR06G00010, LPERR08G12190, LPERR07G07500, LPERR10G12920, LPERR03G15230, LPERR09G05750, LPERR01G10270, LPERR02G20610, LPERR03G18310, LPERR06G09070, LPERR01G18380, LPERR08G12090, LPERR08G18610, LPERR02G25750, LPERR08G08020, LPERR03G32660, LPERR01G17350, LPERR02G05870, LPERR12G12980, LPERR05G18140, LPERR08G10880, LPERR04G14950, LPERR11G07950, LPERR10G06240,
LPERR09G15670, LPERR01G07270, LPERR10G12680, LPERR04G13400, LPERR02G06940, LPERR03G08170, LPERR03G14640, LPERR06G05630, LPERR04G24610, LPERR07G14550, LPERR05G02130, LPERR03G23160, LPERR01G12330, LPERR11G14380, LPERR10G08890, LPERR08G11420, LPERR05G01280, LPERR06G14190, LPERR01G37900, LPERR07G12600, LPERR01G25620, LPERR12G14360, LPERR02G02570, LPERR02G02020, LPERR07G05490,
LPERR06G15010, LPERR02G28040, LPERR01G35870, LPERR05G07320, LPERR03G19790, LPERR08G00590, LPERR02G08300, LPERR02G29070, EPlLPEG00000001875, LPERR11G10170, LPERR10G14330, LPERR12G13250, LPERR03G30800, LPERR06G02920, LPERR08G00120, LPERR01G31640, LPERR06G06080, LPERR02G04090, LPERR01G00840, LPERR02G21670, LPERR05G09890, LPERR04G04380, LPERR09G09540, LPERR02G17500, LPERR04G16150,
LPERR08G08500, LPERR07G06080, LPERR01G35350, LPERR06G07120, LPERR11G10680, LPERR01G27590, LPERR01G00560, LPERR09G12150, LPERR05G22890, LPERR08G20490, LPERR02G28970, LPERR05G00480, LPERR04G19990, LPERR06G17250, LPERR07G14910, LPERR08G19320, LPERR01G30180, LPERR06G14430, LPERR12G16140, LPERR02G13340, LPERR07G08610, LPERR09G03170, LPERR01G07220, LPERR08G18000, LPERR11G05010,
LPERR11G10800, LPERR04G02790, LPERR01G05040, LPERR10G04830, LPERR12G09200, EIF6, LPERR03G32160, LPERR06G21260, LPERR01G22840, LPERR01G08880, LPERR05G03750, LPERR05G18240, LPERR10G11270, LPERR04G04520, LPERR03G01250, LPERR12G00590, LPERR11G07750, LPERR07G02790, LPERR07G05390, LPERR04G07460, LPERR01G01490, LPERR05G19460, LPERR07G00760, LPERR05G05950, LPERR01G17320,
LPERR12G10830, LPERR06G07220, LPERR10G01320, LPERR06G17840, LPERR09G10610, LPERR11G16840, LPERR05G21460, LPERR11G19080, LPERR03G30010, LPERR04G21000, LPERR10G03170, LPERR09G10600, LPERR03G34680, LPERR03G06470, LPERR01G01910, LPERR02G25070, LPERR01G29160, LPERR04G19360, LPERR12G11220, LPERR05G02800, LPERR04G11450, LPERR01G04910, LPERR01G20610, LPERR01G26540, LPERR03G07150,
LPERR03G33310, LPERR12G02200, LPERR03G11440, LPERR09G02100, LPERR12G14670, LPERR03G00950, LPERR02G24590, LPERR02G29970, LPERR04G23930, LPERR10G08590, LPERR03G05650, LPERR02G27740, LPERR09G11240, LPERR07G17330, LPERR01G22760, LPERR05G02750, LPERR03G14790, LPERR01G10640, LPERR12G06160, LPERR10G05780, LPERR08G16970, LPERR02G14590, LPERR01G13060, LPERR08G15840, LPERR06G23620,
LPERR07G04690, LPERR05G10110, LPERR04G08210, LPERR07G15000, LPERR04G07440, LPERR12G10790, LPERR01G26640, LPERR08G06790, LPERR03G28840, LPERR02G12640, LPERR03G21040, LPERR07G21840, LPERR03G22540, LPERR04G22210, LPERR11G02720, LPERR09G08520, LPERR04G10150, LPERR07G11340, LPERR09G12760, LPERR11G05450, LPERR03G29930, LPERR03G25470, LPERR12G10970, LPERR03G22760, LPERR03G17820,
LPERR11G10770, LPERR04G17410, LPERR03G31070, LPERR03G32940, LPERR01G19840, LPERR01G26750, LPERR03G27790, LPERR10G01030, LPERR07G23210, LPERR11G19090, LPERR02G06990, LPERR02G04430, LPERR02G06700, LPERR12G07450, LPERR03G25090, LPERR03G05660, LPERR03G08200, LPERR01G06130, LPERR06G16470, LPERR04G02520, LPERR01G14590, LPERR06G19570, LPERR06G14690, LPERR05G13960, LPERR09G06200,
LPERR01G36250, LPERR07G18460, LPERR03G26190, LPERR12G03570, LPERR08G19290, LPERR01G33370, LPERR05G23060, LPERR03G03910, LPERR06G01850, LPERR02G30850, LPERR08G11180, LPERR05G22550, LPERR04G25010, LPERR03G35650, LPERR08G14640, LPERR07G18480, LPERR01G39020, LPERR01G12500, LPERR12G15830, LPERR06G18600, LPERR09G15230, LPERR02G05810, LPERR05G09470, LPERR03G12330, LPERR11G12440,
LPERR08G20600, LPERR11G02280, LPERR09G08670, LPERR10G01650, LPERR02G16510, LPERR07G22220, LPERR04G23270, LPERR12G10670, LPERR05G12710, LPERR11G17420, LPERR02G18990, LPERR02G15990, LPERR06G22140, LPERR06G11870, LPERR02G13880, LPERR03G20410, LPERR05G20620, LPERR07G10400, LPERR05G02970, LPERR01G10310, LPERR02G00360, LPERR04G10460, LPERR04G16140, LPERR02G05840, LPERR11G03100,
LPERR11G19620, LPERR11G12170, LPERR07G07180, LPERR07G07820, LPERR07G22190, LPERR11G06880, LPERR07G15330, LPERR01G02890, LPERR07G18320, LPERR12G03310, LPERR05G01720, LPERR11G03920, EPlLPEG00000001727, LPERR10G11790, LPERR03G17590, LPERR02G31810, LPERR01G29750, LPERR09G05170, LPERR05G14950, LPERR04G23650, LPERR04G22310, LPERR02G15980, LPERR12G03090, LPERR07G01550, LPERR03G00750,
LPERR01G24590, LPERR08G15240, LPERR08G04800, LPERR03G00510, EPlLPEG00000001693, LPERR11G04140, LPERR01G18060, LPERR02G10980, LPERR04G20460, LPERR10G03050, LPERR10G12410, LPERR03G33810, LPERR03G15360, LPERR06G20610, LPERR08G09690, LPERR09G04580, LPERR07G19990, LPERR02G28460, LPERR12G06960, LPERR11G11310, LPERR03G22070, LPERR01G35740, LPERR02G17780, LPERR09G03770, LPERR09G00620,
LPERR09G04490, LPERR11G07450, LPERR08G12840, LPERR06G12560, LPERR04G15230, LPERR02G14140, LPERR07G11970, LPERR06G13810, LPERR03G31590, LPERR03G16160, LPERR07G10350, LPERR06G21420, LPERR04G15270, LPERR10G15590, LPERR01G15440, LPERR01G38830, LPERR06G20940, LPERR05G16560, LPERR03G24840, LPERR03G24240, LPERR01G31950, LPERR03G00760, LPERR02G11810, LPERR02G30510, LPERR11G09310,
LPERR06G02850, LPERR02G28770, LPERR07G11640, LPERR03G05410, LPERR07G00150, LPERR06G17820, LPERR06G02680, LPERR09G04080, LPERR03G02700, LPERR02G01620, LPERR02G31010, LPERR06G21410, LPERR05G22470, LPERR12G02810, LPERR07G23560, LPERR01G31430, LPERR06G05430, LPERR08G02110, LPERR03G28350, LPERR01G05420, LPERR05G18550, LPERR02G15510, LPERR05G00300, LPERR04G06340, LPERR03G15980,
LPERR03G27920, LPERR01G17560, LPERR01G14280, LPERR06G18140, LPERR05G18770, LPERR03G23230, LPERR07G00720, LPERR04G10920, LPERR05G07240, LPERR10G05870, LPERR04G08860, LPERR07G22790, LPERR03G29270, LPERR06G14320, LPERR10G02890, LPERR10G11210, LPERR12G07120, LPERR04G00770, LPERR11G10040, LPERR05G05540, LPERR04G11700, LPERR02G08580, LPERR01G38580, LPERR08G13290, LPERR05G21040,
LPERR12G13010, LPERR12G15050, LPERR01G17100, LPERR03G31170, LPERR09G01320, LPERR01G00460, LPERR08G12340, LPERR08G05200, LPERR02G18450, LPERR11G13950, LPERR01G03540, LPERR07G23730, EPlLPEG00000000040, LPERR03G09010, LPERR01G09780, LPERR12G15760, LPERR05G05580, LPERR03G13250, LPERR08G13900, LPERR12G04930, LPERR02G26030, LPERR08G09020, LPERR05G07920, LPERR03G11290, LPERR04G19820,
LPERR08G13320, LPERR02G30100, LPERR04G00140, LPERR03G20820, LPERR08G02400, LPERR06G15450, LPERR12G15960, LPERR06G11590, LPERR03G05670, LPERR01G00730, LPERR02G13000, LPERR02G02480, LPERR03G01210, LPERR03G34800, LPERR03G23820, LPERR03G17290, LPERR12G07390, LPERR01G35780, LPERR02G26080, LPERR05G22750, LPERR01G07190, LPERR05G10940, LPERR02G17620, LPERR08G07230, LPERR11G04560,
LPERR08G02260, LPERR10G13600, LPERR05G11980, LPERR10G14720, LPERR11G20250, LPERR03G27940, LPERR02G19410, LPERR05G23680, LPERR12G05750, LPERR01G05930, LPERR08G13510, LPERR06G18920, LPERR03G10840, LPERR05G06590, LPERR12G14320, LPERR06G07880, LPERR04G04570, LPERR02G00260, LPERR01G38430, LPERR11G01610, LPERR02G27850, LPERR05G15680, LPERR05G13830, LPERR11G14940, LPERR02G04120,
LPERR02G31340, LPERR11G01760, LPERR11G00680, LPERR11G07530, LPERR12G00410, LPERR04G10070, LPERR08G03070, LPERR01G02970, LPERR01G06620, LPERR11G15020, LPERR02G02970, LPERR11G09630, LPERR06G18820, LPERR07G21760, LPERR06G20640, LPERR03G28760, LPERR01G07740, LPERR06G08270, LPERR01G37080, LPERR09G01350, LPERR05G17480, LPERR08G06570, LPERR03G16510, LPERR02G19500, LPERR02G10570,
LPERR04G15240, LPERR03G22530, LPERR11G05600, LPERR02G17970, LPERR12G13090, LPERR05G13860, LPERR06G01670, LPERR06G15150, MLO, LPERR05G10320, LPERR06G01080, LPERR02G10540, LPERR10G09780, LPERR02G02290, LPERR02G19620, LPERR04G06460, LPERR12G10150, LPERR12G11320, LPERR06G01060, LPERR07G05030, LPERR06G17480, LPERR02G08620, LPERR01G37680, LPERR09G11360, LPERR08G14610,
LPERR03G35100, LPERR09G09390, LPERR07G06370, LPERR06G09060, LPERR01G35830, LPERR07G19820, LPERR08G01640, LPERR01G02670, LPERR06G03590, LPERR04G01870, LPERR02G10940, LPERR01G19400, LPERR01G36610, LPERR03G15610, LPERR03G26380, LPERR10G01690, LPERR03G18510, LPERR10G15260, LPERR10G10530, LPERR09G01080, LPERR04G08680, LPERR06G16850, LPERR01G39410, LPERR03G24480, LPERR11G12750,
LPERR02G02350, LPERR01G35270, LPERR06G13670, LPERR10G03980, LPERR08G17440, LPERR11G12880, LPERR02G20750, LPERR04G26170, LPERR11G15010, LPERR02G04160, LPERR01G03030, LPERR07G01830, LPERR12G10940, LPERR10G00110, LPERR01G39100, LPERR01G35640, LPERR06G18400, LPERR03G12620, LPERR04G26070, LPERR06G15360, LPERR10G14970, LPERR05G17890, LPERR05G16750, LPERR03G23200, LPERR01G13260,
LPERR04G12910, LPERR03G27270, LPERR03G21560, LPERR01G23840, LPERR03G29880, LPERR07G06510, LPERR02G25850, LPERR02G14300, LPERR09G10090, LPERR08G14890, LPERR07G11430, LPERR06G03140, LPERR11G05730, LPERR12G07500, LPERR04G23190, LPERR01G12880, LPERR06G17880, LPERR02G16480, LPERR08G05970, LPERR08G06050, LPERR02G31580, LPERR08G19340, LPERR07G22780, LPERR01G28760, LPERR12G12840,
LPERR09G07840, LPERR09G15850, LPERR12G10010, LPERR03G25210, LPERR09G14940, LPERR03G04470, LPERR07G19650, LPERR06G02650, LPERR03G34450, LPERR01G00420, LPERR04G20880, LPERR08G15510, LPERR10G08430, LPERR07G23860, LPERR01G16030, LPERR12G11060, LPERR08G04740, LPERR06G07090, LPERR05G07950, LPERR03G22120, LPERR12G06730, LPERR12G04340, LPERR07G00710, LPERR01G29400, EPlLPEG00000001504,
LPERR11G06420, LPERR06G06310, LPERR08G13720, LPERR01G20650, LPERR12G10800, LPERR08G09800, LPERR04G00920, LPERR08G17840, LPERR08G02740, EPlLPEG00000001552, LPERR10G10470, LPERR08G13160, LPERR02G29380, LPERR12G14810, LPERR09G06910, LPERR12G05580, LPERR08G00100, LPERR03G03140, LPERR08G05330, LPERR04G24910, LPERR03G02010, LPERR04G24560, LPERR05G00620, LPERR11G16850, LPERR06G10690,
LPERR01G30130, LPERR02G19920, LPERR06G16620, LPERR01G18700, LPERR04G15210, LPERR06G06600, LPERR09G10100, LPERR06G22850, LPERR02G15460, LPERR01G39200, LPERR08G10170, LPERR10G11610, LPERR01G36410, LPERR11G01420, LPERR06G00530, EPlLPEG00000001173, EPlLPEG00000001370, LPERR06G14880, LPERR09G08160, LPERR06G04850, LPERR12G05990, LPERR01G00520, LPERR01G26630, LPERR08G06100, LPERR07G04140,
LPERR01G07980, LPERR01G23000, LPERR02G10650, LPERR05G15850, LPERR11G00380, LPERR03G24220, LPERR08G10010, LPERR12G15030, LPERR01G32150, LPERR05G17120, LPERR05G19030, LPERR03G00220, LPERR12G00210, LPERR10G04940, LPERR02G24870, LPERR03G26620, LPERR06G03060, LPERR12G11840, LPERR07G22450, LPERR08G07740, LPERR07G02600, LPERR10G10500, LPERR04G02980, LPERR01G10160, LPERR07G19240,
LPERR02G01550, LPERR03G35600, LPERR09G00940, LPERR08G07470, LPERR08G12380, LPERR12G15490, LPERR09G04370, LPERR06G04680, LPERR06G15210, LPERR02G23370, LPERR11G02150, LPERR03G27060, LPERR01G04290, LPERR10G07940, LPERR07G21420, LPERR07G17470, LPERR03G35360, LPERR10G13940, LPERR03G15750, LPERR09G13340, LPERR03G16570, LPERR05G08460, LPERR08G03830, LPERR06G23000, LPERR03G00600,
LPERR02G13220, LPERR11G02110, LPERR01G07310, LPERR07G00980, LPERR03G14410, LPERR12G06150, LPERR12G10860, LPERR01G05130, LPERR04G04060, LPERR06G21880, LPERR06G00660, LPERR08G14710, LPERR07G19840, LPERR10G11120, LPERR10G00800, LPERR03G06740, LPERR01G12050, LPERR03G25500, LPERR02G25220, LPERR05G18520, LPERR02G16170, LPERR05G14750, LPERR03G06050, LPERR01G38420, LPERR12G09000,
LPERR11G05950, LPERR07G10070, LPERR10G05680, LPERR03G28800, LPERR06G06200, LPERR01G24390, LPERR10G01050, LPERR08G07420, LPERR06G19320, LPERR05G05430, LPERR03G09020, LPERR09G02240, LPERR10G11040, LPERR01G05740, LPERR12G14100, LPERR08G08630, LPERR04G12020, LPERR08G05080, LPERR08G05380, LPERR12G08620, LPERR01G12610, LPERR09G10000, LPERR01G18100, LPERR02G15100, LPERR05G11340,
LPERR01G07230, LPERR08G01620, LPERR09G07850, LPERR03G21770, LPERR09G06780, LPERR01G22330, LPERR10G11160, LPERR10G07090, LPERR07G10470, LPERR08G16620, LPERR01G07650, LPERR08G05480, LPERR01G36400, LPERR02G10840, LPERR02G28750, LPERR05G10520, LPERR02G06930, LPERR01G13510, LPERR01G18420, LPERR01G11160, LPERR01G20420, LPERR07G14410, LPERR11G03490, LPERR11G00330, LPERR03G30170
